EMBL GEMs Spiroplasma kunkelii CR2 3x: Purine and Pyrimidine Biosynthesis
Organism: Spiroplasma kunkelii CR2 3x
13 reactions and 7 genes.
The model file names no subsystems; reactions are grouped by the subsystem or pathway that their identifiers have in BiGG, VMH, KEGG or MetaCyc, so a group may be only a fragment of its pathway.

- ATP + Aminoimidazole-riboside -> ADP + 5-amino-1-(5-phospho-D-ribosyl)imidazole + H+ in the cytosol. Aminoimidazole riboside kinase, no gene assigned.
- ATP + L-Glutamine + H2O + UTP -> ADP + CTP + L-Glutamate + 2 H+ + Phosphate in the cytosol. CTP synthase (glutamine) (EC 6.3.4.2), encoded by WP_053390460.1.
- 5-amino-1-(5-phospho-D-ribosyl)imidazole-4-carboxylate + L-Aspartate + ATP -> (S)-2-[5-Amino-1-(5-phospho-D-ribosyl)imidazole-4-carboxamido]succinate + ADP + H+ + Phosphate in the cytosol. Phosphoribosylaminoimidazolesuccinocarboxamide synthase (EC 6.3.2.6), no gene assigned.
- (S)-2-[5-Amino-1-(5-phospho-D-ribosyl)imidazole-4-carboxamido]succinate <-> 5-Amino-1-(5-Phospho-D-ribosyl)imidazole-4-carboxamide + Fumarate in the cytosol. Adenylosuccinate lyase (EC 4.3.2.2), encoded by WP_053390462.1.
- 10-Formyltetrahydrofolate + 5-Amino-1-(5-Phospho-D-ribosyl)imidazole-4-carboxamide <-> 5-Formamido-1-(5-phospho-D-ribosyl)imidazole-4-carboxamide + 5,6,7,8-Tetrahydrofolate in the cytosol. Phosphoribosylaminoimidazolecarboxamide formyltransferase (EC 2.1.2.3), no gene assigned.
- H2O + IMP <-> 5-Formamido-1-(5-phospho-D-ribosyl)imidazole-4-carboxamide in the cytosol. IMP cyclohydrolase (EC 3.5.4.10), no gene assigned.
- N6-(1,2-Dicarboxyethyl)-AMP <-> AMP + Fumarate in the cytosol. Adenylsuccinate lyase (EC 4.3.2.2), encoded by WP_053390462.1.
- L-Aspartate + GTP + IMP -> N6-(1,2-Dicarboxyethyl)-AMP + GDP + 2 H+ + Phosphate in the cytosol. Adenylosuccinate synthase (EC 6.3.4.4), encoded by WP_053390461.1.
- DATP + GMP <-> DADP + GDP in the cytosol. Guanylate kinase  GMPdATP (EC 2.7.4.8), encoded by WP_053391115.1.
- GMP + 2 H+ + NADPH -> IMP + NADP+ + Ammonium in the cytosol. GMP reductase (EC 1.7.1.7), encoded by WP_053391175.1.
- H2O + IMP + NAD+ -> H+ + NADH + Xanthosine 5'-phosphate in the cytosol. IMP dehydrogenase (EC 1.1.1.205), encoded by WP_053391565.1.
- ATP + Ammonium + Xanthosine 5'-phosphate -> AMP + GMP + 2 H+ + Diphosphate in the cytosol. GMP synthase (EC 6.3.5.2), encoded by WP_053390551.1.
- ATP + L-Glutamine + H2O + Xanthosine 5'-phosphate -> AMP + L-Glutamate + GMP + 2 H+ + Diphosphate in the cytosol. GMP synthase (EC 6.3.5.2), encoded by WP_053390551.1.